MapMan bin: Lipid metabolism > sphingolipid metabolism > ceramide biosynthesis > serine C-palmitoyltransferase activity > regulatory protein (ORM)
Species: Arabidopsis thaliana
Database: MapMan bin assignment (MapMan store resource 532)
Identifier: 5.4.1.1.2
Parent bin: Lipid metabolism > sphingolipid metabolism > ceramide biosynthesis > serine C-palmitoyltransferase activity

Genes assigned to this bin (2):
- AT5G42000 (ORMDL family protein)
- AT1G01230 (ORMDL family protein)
